Organism: Mus musculus
Source: Rat Genome Database disease ontology annotations
Evidence codes: ISO sequence orthology

Genes annotated directly (1):
- Pign (phosphatidylinositol glycan anchor biosynthesis, class N): ISO from ClinVar PMID:25741868

Disease: Bronchogenic Cyst
A usually spherical cyst, arising as an embryonic out-pouching of the foregut or trachea. It is generally found in the mediastinum or lung and is usually asymptomatic unless it becomes infected.
Identifier: DOID:9007363
Synonyms: Bronchial Cyst; Bronchial Cysts; Bronchogenic Cysts
Parent terms: is a bronchial disease; is a Cysts; is a Respiratory System Abnormalities
